Glycerophospholipid metabolism in Moraxella pluranimalium

Class: Membrane lipid metabolism. Proteins placed by automatic annotation (unreviewed entries).

Member: glycerol-3-phosphate dehydrogenase [NAD(P)(+)] (EC 1.1.1.94); glycerol-3-phosphate dehydrogenase (NAD(+)) (EC 1.1.1.8). Genes: gpsA (B0680_04450, A0A1T0CR83)
  sn-glycerol 3-phosphate + NAD(+) = dihydroxyacetone phosphate + NADH + H(+) [RHEA:11092]
  sn-glycerol 3-phosphate + NADP(+) = dihydroxyacetone phosphate + NADPH + H(+) [RHEA:11096]
